Organism: Erysiphe neolycopersici. Proteins placed by automatic annotation (unreviewed entries).

Sub-pathway: L-arginine from L-ornithine and carbamoyl phosphate
Step 3 of 3: argininosuccinate lyase (EC 4.3.2.1). Genes: OnM2_052061 (A0A420HSC1)
  2-(N(omega)-L-arginino)succinate = fumarate + L-arginine [RHEA:24020]

Sub-pathway: N(2)-acetyl-L-ornithine from L-glutamate
Step 1 of 4: amino-acid N-acetyltransferase (EC 2.3.1.1). Genes: OnM2_096005 (A0A420HAS3)
  L-glutamate + acetyl-CoA = N-acetyl-L-glutamate + CoA + H(+) [RHEA:24292]
Step 1 of 4: amino-acid N-acetyltransferase (EC 2.3.1.1); glutamate N-acetyltransferase (EC 2.3.1.35). Genes: OnM2_026029 (A0A420I0Y0)
  L-glutamate + acetyl-CoA = N-acetyl-L-glutamate + CoA + H(+) [RHEA:24292]
  N(2)-acetyl-L-ornithine + L-glutamate = N-acetyl-L-glutamate + L-ornithine [RHEA:15349]

Not placed at a step:
Other members. Genes: OnM2_103013 (A0A420H8D2), OnM2_092012 (A0A420HCK5), OnM2_071047 (A0A420HKI0)

Pathway: L-arginine biosynthesis (amino-acid biosynthesis) in Erysiphe neolycopersici.
